IMP biosynthesis via salvage pathway in Mycolicibacterium hodleri

Class: Purine metabolism. Proteins placed by automatic annotation (unreviewed entries).

Sub-pathway: IMP from hypoxanthine
Step 1 of 1: hypoxanthine phosphoribosyltransferase (EC 2.4.2.8). Genes: hpt (D8S82_24640, A0A544VVA6)
  IMP + diphosphate = hypoxanthine + 5-phospho-alpha-D-ribose 1-diphosphate [RHEA:17973]
  GMP + diphosphate = guanine + 5-phospho-alpha-D-ribose 1-diphosphate [RHEA:25424]
Step 1 of 1: hypoxanthine phosphoribosyltransferase (EC 2.4.2.8). Genes: hpt (EAH80_24605, A0A502E0S2)
  GMP + diphosphate = guanine + 5-phospho-alpha-D-ribose 1-diphosphate [RHEA:25424]
  IMP + diphosphate = hypoxanthine + 5-phospho-alpha-D-ribose 1-diphosphate [RHEA:17973]
